A KEGG organism pathway
Organism: Agromyces intestinalis (Prokaryotes > Bacteria > Actinomycetota > Agromyces)
Projected from a reference pathway through KEGG orthologs, so not all of it need apply to this organism.
Only part of this genome's gene assignments is listed here.

Reactions:
Glutathione => Glutathione disulfide. Hydrogen peroxide + 2 Glutathione <=> Glutathione disulfide + 2 H2O (R00274, EC 1.11.1.9). Catalysed by glutathione peroxidase: FLP10_08050.
Cys-Gly => Glycine + L-Cysteine. Cys-Gly + H2O <=> L-Cysteine + Glycine (R00899, EC 3.4.11.2). Catalysed by aminopeptidase N: pepN (FLP10_16245), pepN (FLP10_16270).
R-S-Cysteinylglycine => S-Substituted L-cysteine + Glycine. R-S-Cysteinylglycine + H2O <=> S-Substituted L-cysteine + Glycine (R04951, EC 3.4.11.2). Catalysed by aminopeptidase N: pepN.
NADP+ => NADPH. 6-Phospho-D-gluconate + NADP+ <=> D-Ribulose 5-phosphate + CO2 + NADPH + H+ (R01528, EC 1.1.1.44). Catalysed by 6-phosphogluconate dehydrogenase: gndA (FLP10_13955).

This pathway is Glutathione metabolism - Agromyces intestinalis.
KEGG pathway ail00480
Class: Metabolism > Metabolism of other amino acids
